A KEGG organism pathway
Organism: Corynebacterium provencense (Prokaryotes > Bacteria > Actinomycetota > Corynebacterium)
Derived from the reference map by orthology, which does not show that the pathway is active here.

Reaction sequence 1:
1) UDP => dUDP. dUDP + Thioredoxin disulfide + H2O <=> Thioredoxin + UDP (R02018, EC 1.17.4.1). Catalysed by ribonucleoside-diphosphate reductase alpha chain: nrdE1_1 (Csp1_20240), nrdE1_2 (Csp1_25260); ribonucleoside-diphosphate reductase beta chain: nrdF2_1 (Csp1_20220), nrdF2_2 (Csp1_25230).
2) dUDP <=> dUTP. ATP + dUDP <=> ADP + dUTP (R02331, EC 2.7.4.6). Catalysed by nucleoside-diphosphate kinase: ndkA (Csp1_18900).
3) dUTP => dUMP. dUTP + H2O <=> dUMP + Diphosphate (R02100, EC 3.6.1.23). Catalysed by dUTP diphosphatase: dut (Csp1_12750).
4) dUMP => dTMP. dUMP + 5,10-Methylenetetrahydrofolate <=> Dihydrofolate + dTMP (R02101, EC 2.1.1.45). Catalysed by thymidylate synthase: thyA (Csp1_20730). Alternatively: 5,10-Methylenetetrahydrofolate + dUMP + NADPH + H+ <=> Tetrahydrofolate + dTMP + NADP+ (R06613, EC 2.1.1.148). Catalysed by thymidylate synthase (FAD): thyX (Csp1_12180).
5) dTMP => dTDP. ATP + dTMP <=> ADP + dTDP (R02094, EC 2.7.4.9). Catalysed by dTMP kinase: tmk (Csp1_07860).
6) dTDP <=> dTTP. ATP + dTDP <=> ADP + dTTP (R02093, EC 2.7.4.6). Catalysed by nucleoside-diphosphate kinase: ndkA.

Reaction sequence 2:
1) UMP <=> UDP. ATP + UMP <=> ADP + UDP (R00158, EC 2.7.4.22). Catalysed by uridylate kinase: pyrH (Csp1_11550).
2) UDP <=> UTP. ATP + UDP <=> ADP + UTP (R00156, EC 2.7.4.6). Catalysed by nucleoside-diphosphate kinase: ndkA.
3) UTP => CTP. ATP + UTP + Ammonia <=> ADP + Orthophosphate + CTP (R00571, EC 6.3.4.2). Catalysed by CTP synthase: pyrG (Csp1_15080). Alternatively: ATP + UTP + L-Glutamine + H2O <=> ADP + Orthophosphate + CTP + L-Glutamate (R00573, EC 6.3.4.2). Catalysed by CTP synthase: pyrG.
4) CTP <=> CDP. ATP + CDP <=> ADP + CTP (R00570, EC 2.7.4.6). Catalysed by nucleoside-diphosphate kinase: ndkA.

Reaction sequence 3:
1) ADP => dADP. dADP + Thioredoxin disulfide + H2O <=> Thioredoxin + ADP (R02017, EC 1.17.4.1). Catalysed by ribonucleoside-diphosphate reductase alpha chain: nrdE1_1, nrdE1_2; ribonucleoside-diphosphate reductase beta chain: nrdF2_1, nrdF2_2.
2) dADP => dATP. ATP + dADP <=> ADP + dATP (R01137, EC 2.7.4.6). Catalysed by nucleoside-diphosphate kinase: ndkA.
3) New starting compound: GDP => dGDP. dGDP + Thioredoxin disulfide + H2O <=> GDP + Thioredoxin (R02019, EC 1.17.4.1). Catalysed by ribonucleoside-diphosphate reductase alpha chain: nrdE1_1, nrdE1_2; ribonucleoside-diphosphate reductase beta chain: nrdF2_1, nrdF2_2.
4) dGDP => dGTP. ATP + dGDP <=> ADP + dGTP (R01857, EC 2.7.4.6). Catalysed by nucleoside-diphosphate kinase: ndkA.
5) New starting compound: CDP => dCDP. dCDP + Thioredoxin disulfide + H2O <=> Thioredoxin + CDP (R02024, EC 1.17.4.1). Catalysed by ribonucleoside-diphosphate reductase alpha chain: nrdE1_1, nrdE1_2; ribonucleoside-diphosphate reductase beta chain: nrdF2_1, nrdF2_2.
6) dCDP <=> dCTP. ATP + dCDP <=> ADP + dCTP (R02326, EC 2.7.4.6). Catalysed by nucleoside-diphosphate kinase: ndkA.
7) New starting compound: UDP => dUDP. Reaction R02018 (nrdE1_1, nrdE1_2, nrdF2_1, nrdF2_2), as in step 1 of reaction sequence 1.
8) dUDP <=> dUTP. Reaction R02331 (ndkA), as in step 2 of reaction sequence 1.

Reaction sequence 4:
1) L-Glutamine => Carbamoyl phosphate. 2 ATP + L-Glutamine + HCO3- + H2O <=> 2 ADP + Orthophosphate + L-Glutamate + Carbamoyl phosphate (R00575, EC 6.3.5.5). Catalysed by carbamoyl-phosphate synthase large subunit: carB (Csp1_13510); carbamoyl-phosphate synthase small subunit: carA (Csp1_13500).
2) Carbamoyl phosphate => N-Carbamoyl-L-aspartate. Carbamoyl phosphate + L-Aspartate <=> Orthophosphate + N-Carbamoyl-L-aspartate (R01397, EC 2.1.3.2). Catalysed by aspartate carbamoyltransferase catalytic subunit: pyrB (Csp1_13480).
3) N-Carbamoyl-L-aspartate <=> (S)-Dihydroorotate. (S)-Dihydroorotate + H2O <=> N-Carbamoyl-L-aspartate (R01993, EC 3.5.2.3). Catalysed by dihydroorotase: pyrC (Csp1_13490).
4) (S)-Dihydroorotate <=> Orotate. (S)-Dihydroorotate + Quinone <=> Orotate + Hydroquinone (R01868, EC 1.3.5.2). Catalysed by dihydroorotate dehydrogenase: pyrD (Csp1_14140).
5) Orotate + 5-Phospho-alpha-D-ribose 1-diphosphate <=> Orotidine 5'-phosphate. Orotidine 5'-phosphate + Diphosphate <=> Orotate + 5-Phospho-alpha-D-ribose 1-diphosphate (R01870, EC 2.4.2.10). Catalysed by orotate phosphoribosyltransferase: pyrE (Csp1_23520).
6) Orotidine 5'-phosphate => UMP. Orotidine 5'-phosphate <=> UMP + CO2 (R00965, EC 4.1.1.23). Catalysed by orotidine-5'-phosphate decarboxylase: pyrF (Csp1_13520).

Further reactions:
3-Ureidopropionate => beta-Alanine. 3-Ureidopropionate + H2O <=> beta-Alanine + CO2 + Ammonia (R00905, EC 3.5.1.6). Catalysed by beta-ureidopropionase / N-carbamoyl-L-amino-acid hydrolase: Csp1_02450, Csp1_02500, amaB_1 (Csp1_17950), amaB_2 (Csp1_21130), Csp1_26720.
(R)-3-Ureidoisobutyrate => (R)-3-Amino-2-methylpropanoate. (R)-3-Ureidoisobutyrate + H2O <=> (R)-3-Amino-2-methylpropanoate + CO2 + Ammonia (R04666, EC 3.5.1.6). Catalysed by beta-ureidopropionase / N-carbamoyl-L-amino-acid hydrolase: Csp1_02450, Csp1_02500, amaB_1, amaB_2, Csp1_26720.
Uracil => UMP. UMP + Diphosphate <=> Uracil + 5-Phospho-alpha-D-ribose 1-diphosphate (R00966, EC 2.4.2.9). Catalysed by uracil phosphoribosyltransferase: upp (Csp1_07440); pyrimidine operon attenuation protein / uracil phosphoribosyltransferase: pyrR (Csp1_13470).
dUMP => dUDP. ATP + dUMP <=> ADP + dUDP (R02098, EC 2.7.4.9). Catalysed by dTMP kinase: tmk.
dTTP => dTMP. dTTP + H2O <=> dTMP + Diphosphate (R11323, EC 3.6.1.-). Catalysed by nucleoside triphosphate pyrophosphatase: Csp1_07530.
UTP => UMP. UTP + H2O <=> UMP + Diphosphate (R00662, EC 3.6.1.-). Catalysed by nucleoside triphosphate pyrophosphatase: Csp1_07530.
CTP => CMP. CTP + H2O <=> CMP + Diphosphate (R00515, EC 3.6.1.-). Catalysed by nucleoside triphosphate pyrophosphatase: Csp1_07530.
Cytosine => Uracil. Cytosine + H2O <=> Uracil + Ammonia (R00974, EC 3.5.4.1). Catalysed by cytosine/creatinine deaminase: codAch2 (Csp1_03080).
CMP <=> CDP. ATP + CMP <=> ADP + CDP (R00512, EC 2.7.4.25). Catalysed by CMP/dCMP kinase: cmk (Csp1_15010).
dCMP <=> dCDP. ATP + dCMP <=> ADP + dCDP (R01665, EC 2.7.4.25). Catalysed by CMP/dCMP kinase: cmk.
2'-Deoxy-5-hydroxymethylcytidine-5'-diphosphate => 2'-Deoxy-5-hydroxymethylcytidine-5'-triphosphate. 2'-Deoxy-5-hydroxymethylcytidine-5'-diphosphate + ATP <=> 2'-Deoxy-5-hydroxymethylcytidine-5'-triphosphate + ADP (R00139, EC 2.7.4.6). Catalysed by nucleoside-diphosphate kinase: ndkA.
dCTP => dUTP. dCTP + H2O <=> dUTP + Ammonia (R02325, EC 3.5.4.13). Catalysed by dCTP deaminase: dcd (Csp1_24060).
5-Methylcytosine => Thymine. 5-Methylcytosine + H2O <=> Thymine + Ammonia (R01411, EC 3.5.4.1). Catalysed by cytosine/creatinine deaminase: codAch2.

Name of this pathway: Pyrimidine metabolism - Corynebacterium provencense
KEGG pathway cpre00240
Class: Metabolism > Nucleotide metabolism

Modules complete in this genome:
Pyrimidine ribonucleotide biosynthesis, UMP => UDP/UTP,CDP/CTP (M00052)
Deoxyribonucleotide biosynthesis, ADP/GDP/CDP/UDP => dATP/dGTP/dCTP/dUTP (M00053)
Pyrimidine deoxyribonucleotide biosynthesis, UDP => dTTP (M00938)
